# Cytoskeleton organisation > microtubular network > Kinesin microtubule-based motor protein activities > motor protein (Kinesin-12)

Organism: Erigeron canadensis
Source: MapMan bin assignment (PLAZA 5.0)

Genes assigned to this bin (8):
- ECA248G1770
- ECA246G5119
- ECA238G3279
- ECA246G1021
- ECA233G5566
- ECA233G2744
- ECA240G0498
- ECA236G0887

Identifier: 20.1.3.10
Parent bin: Cytoskeleton organisation > microtubular network > Kinesin microtubule-based motor protein activities
